One subsystem of AGORA2 Polynesia massiliensis MS3, a genome-scale metabolic model of Polynesia massiliensis MS3, version 2.01: 8 reactions and 5 genes.
Reactions are grouped by the subsystem they have in other AGORA2 strains.

1. acetyl-CoA C-acyltransferase (butanoyl-CoA) (r), EC 2.3.1.16
   Acetyl-CoA + Butanoyl-CoA <-> 3-Oxohexanoyl-CoA + Coenzyme A  (cytoplasm)
   Genes: Polynesia_massiliensis_MS3.RAST.CDS.2409 or Polynesia_massiliensis_MS3.RAST.CDS.220 or Polynesia_massiliensis_MS3.RAST.CDS.2409 or Polynesia_massiliensis_MS3.RAST.CDS.220
   MetaNetX MNXR343

2. acetyl-CoA C-acyltransferase (hexanoyl-CoA) (r), EC 2.3.1.16
   Acetyl-CoA + Hexanoyl-CoA (n-C6:0CoA) <-> 3-Oxooctanoyl-CoA + Coenzyme A  (cytoplasm)
   Genes: Polynesia_massiliensis_MS3.RAST.CDS.220 or Polynesia_massiliensis_MS3.RAST.CDS.2409
   MetaNetX MNXR344

3. acetyl-CoA C-acyltransferase (octanoyl-CoA) (r), EC 2.3.1.16
   Acetyl-CoA + Octanoyl-CoA (n-C8:0CoA) <-> 3-Oxodecanoyl-CoA + Coenzyme A  (cytoplasm)
   Genes: Polynesia_massiliensis_MS3.RAST.CDS.2409 or Polynesia_massiliensis_MS3.RAST.CDS.220
   MetaNetX MNXR345

4. acetyl-CoA C-acyltransferase (decanoyl-CoA) (r), EC 2.3.1.16
   Acetyl-CoA + Decanoyl-CoA (n-C10:0CoA) <-> 3-Oxododecanoyl-CoA + Coenzyme A  (cytoplasm)
   Genes: Polynesia_massiliensis_MS3.RAST.CDS.2409 or Polynesia_massiliensis_MS3.RAST.CDS.220
   MetaNetX MNXR346

5. acetyl-CoA C-acyltransferase (dodecanoyl-CoA) (r), EC 2.3.1.16
   Acetyl-CoA + Dodecanoyl-CoA (n-C12:0CoA) <-> 3-Oxotetradecanoyl-CoA + Coenzyme A  (cytoplasm)
   Genes: Polynesia_massiliensis_MS3.RAST.CDS.220 or Polynesia_massiliensis_MS3.RAST.CDS.2409
   MetaNetX MNXR347

6. acetyl-CoA C-acyltransferase (tetradecanoyl-CoA) (r), EC 2.3.1.16
   Acetyl-CoA + Tetradecanoyl-CoA (n-C14:0CoA) <-> 3-oxopalmitoyl-CoA(4-) + Coenzyme A  (cytoplasm)
   Genes: Polynesia_massiliensis_MS3.RAST.CDS.2409 or Polynesia_massiliensis_MS3.RAST.CDS.220
   MetaNetX MNXR348

7. Acetyl Coenzyme A Acp Transacylase, EC 2.3.1.38
   acyl carrier protein + Acetyl-CoA <-> Acetyl-ACP + Coenzyme A  (cytoplasm)
   Genes: Polynesia_massiliensis_MS3.RAST.CDS.2223 and Polynesia_massiliensis_MS3.RAST.CDS.2220
   MetaNetX MNXR35617

8. Malonyl Coenzyme A-Acp Transacylase, EC 2.3.1.85
   acyl carrier protein + Malonyl-CoA <-> Coenzyme A + Malonyl-[acyl-carrier protein]  (cytoplasm)
   Genes: Polynesia_massiliensis_MS3.RAST.CDS.2218
   MetaNetX MNXR35619

Subsystem: Fatty acid oxidation